Pathway: Ribosome - Crocodylus porosus (Australian saltwater crocodile)
KEGG pathway cpoo03010
Organism: Crocodylus porosus (Australian saltwater crocodile) (Eukaryotes > Animals > Reptiles > Crocodylia)
The steps and any description are KEGG's general ones. This genome's genes are matched to them by orthology.
Class: Genetic Information Processing > Translation

Genes:
- MRPS2 (109314006): 28S ribosomal protein S2, mitochondrial [K02967]
- MRPS5 (109319454): 28S ribosomal protein S5, mitochondrial [K02988]
- MRPS6 (109305795): 28S ribosomal protein S6, mitochondrial [K02990]
- MRPS9 (109306252): 28S ribosomal protein S9, mitochondrial [K02996]
- MRPS10 (109319685): 28S ribosomal protein S10, mitochondrial [K02946]
- MRPS11 (109309124): 28S ribosomal protein S11, mitochondrial isoform X1 [K02948]
- MRPS14 (109307151): 28S ribosomal protein S14, mitochondrial [K02954]
- MRPS15 (109318570): 28S ribosomal protein S15, mitochondrial isoform X1 [K02956]
- MRPS16 (109309250): 28S ribosomal protein S16, mitochondrial [K02959]
- MRPS17 (109317054): 28S ribosomal protein S17, mitochondrial [K02961]
- MRPS18C (109321992): 28S ribosomal protein S18c, mitochondrial isoform X1 [K02963]
- MRPS18A (109319084): 28S ribosomal protein S18a, mitochondrial [K02963]
- RPS2 (109314796): 40S ribosomal protein S2 [K02981]
- RPS3 (109306884): 40S ribosomal protein S3 [K02985]
- RPS3A (109309666): 40S ribosomal protein S3a [K02984]
- RPS5 (109317647): 40S ribosomal protein S5 [K02989]
- RPS6 (109323371): 40S ribosomal protein S6 [K02991]
- RPS7 (109311678): 40S ribosomal protein S7 [K02993]
- RPS8 (109307400): 40S ribosomal protein S8 [K02995]
- 109317815: 40S ribosomal protein S10 [K02947]
- RPS12 (109312029): 40S ribosomal protein S12 [K02951]
- RPS13 (109321537): 40S ribosomal protein S13 [K02953]
- RPS14 (109310167): 40S ribosomal protein S14 [K02955]
- RPS15 (109312316): 40S ribosomal protein S15 [K02958]
- RPS15A (109314569): 40S ribosomal protein S15a [K02957]
- RPS16 (109315464): 40S ribosomal protein S16 [K02960]
- RPS19 (109314203): 40S ribosomal protein S19 [K02966]
- RPS20 (109318832): 40S ribosomal protein S20 [K02969]
- RPS21 (109318823): 40S ribosomal protein S21 [K02971]
- 109308074: 40S ribosomal protein S23 [K02973]
- 109308076: 40S ribosomal protein S23-like [K02973]
- RPS25 (109318099): 40S ribosomal protein S25 [K02975]
- RPS27L (109308930): 40S ribosomal protein S27-like isoform X1 [K02978]
- RPS27 (109324684): 40S ribosomal protein S27 [K02978]
- RPS27A (109319596): ubiquitin-40S ribosomal protein S27a [K02977]
- RPS28 (109320498): 40S ribosomal protein S28 [K02979]
- RPS29 (109321873): 40S ribosomal protein S29 [K02980]
- RPSA (109311752): 40S ribosomal protein SA isoform X1 [K02998]
- MRPL1 (109324391): 39S ribosomal protein L1, mitochondrial [K02863]
- MRPL2 (109319440): 39S ribosomal protein L2, mitochondrial [K02886]
- MRPL3 (109309193): LOW QUALITY PROTEIN: 39S ribosomal protein L3, mitochondrial [K02906]
- MRPL10 (109318888): 39S ribosomal protein L10, mitochondrial [K02864]
- MRPL13 (109321624): 39S ribosomal protein L13, mitochondrial [K02871]
- MRPL14 (109319083): 39S ribosomal protein L14, mitochondrial [K02874]
- MRPL15 (109318743): 39S ribosomal protein L15, mitochondrial isoform X1 [K02876]
- MRPL18 (109320073): 39S ribosomal protein L18, mitochondrial [K02881]
- MRPL19 (109311587): 39S ribosomal protein L19, mitochondrial [K02884]
- MRPL21 (109318180): 39S ribosomal protein L21, mitochondrial [K02888]
- MRPL22 (109310200): 39S ribosomal protein L22, mitochondrial [K02890]
- MRPL23 (109321463): 39S ribosomal protein L23, mitochondrial isoform X1 [K02892]
- MRPL24 (109323992): 39S ribosomal protein L24, mitochondrial [K02895]
- MRPL27 (109315033): 39S ribosomal protein L27, mitochondrial [K02899]
- MRPL30 (109306188): 39S ribosomal protein L30, mitochondrial [K02907]
- MRPL32 (109312853): 39S ribosomal protein L32, mitochondrial isoform X1 [K02911]
- MRPL33 (109319815): 39S ribosomal protein L33, mitochondrial [K02913]
- MRPL34 (109318689): 39S ribosomal protein L34, mitochondrial [K02914]
- MRPL35 (109322118): 39S ribosomal protein L35, mitochondrial [K02916]
- MRPL36 (109313618): 39S ribosomal protein L36, mitochondrial [K02919]
- RPL3L (109314628): 60S ribosomal protein L3-like isoform X1 [K02925]
- RPL3 (109316690): 60S ribosomal protein L3 isoform X1 [K02925]
- RPL4 (109309198): 60S ribosomal protein L4 [K02930]
- RPL5 (109307288): 60S ribosomal protein L5 [K02932]
- RPL6 (109312984): 60S ribosomal protein L6 [K02934]
- RPL7 (109319594): 60S ribosomal protein L7 [K02937]
- RPL7A (109313981): 60S ribosomal protein L7a [K02936]
- RPL8 (109305913): 60S ribosomal protein L8 [K02938]
- RPL9 (109322091): 60S ribosomal protein L9 [K02940]
- RPL10A (109317835): 60S ribosomal protein L10a isoform X1 [K02865]
- RPL11 (109318377): 60S ribosomal protein L11 [K02868]
- RPL12 (109313807): 60S ribosomal protein L12 [K02870]
- RPL13 (109324572): 60S ribosomal protein L13 [K02873]
- RPL13A (109320831): 60S ribosomal protein L13a [K02872]
- RPL14 (109311117): 60S ribosomal protein L14 [K02875]
- RPL15 (109310691): 60S ribosomal protein L15 [K02877]
- 109307729: 60S ribosomal protein L17 [K02880]
- RPL18A (109315546): 60S ribosomal protein L18a [K02882]
- RPL19 (109320266): 60S ribosomal protein L19 [K02885]
- RPL21 (109306638): 60S ribosomal protein L21 [K02889]
- RPL22 (109314189): 60S ribosomal protein L22 isoform X1 [K02891]
- RPL23 (109320258): 60S ribosomal protein L23 [K02894]
- RPL23A (109316962): 60S ribosomal protein L23a [K02893]
- RSL24D1 (109309000): probable ribosome biogenesis protein RLP24 [K02896]
- RPL24 (109305634): 60S ribosomal protein L24 [K02896]
- RPL26L1 (109310012): 60S ribosomal protein L26-like 1 [K02898]
- RPL27 (109320394): 60S ribosomal protein L27 [K02901]
- RPL27A (109321414): 60S ribosomal protein L27a [K02900]
- 109321535: 60S ribosomal protein L27a-like isoform X1 [K02900]
- RPL30 (109320767): 60S ribosomal protein L30 [K02908]
- RPL31 (109306212): 60S ribosomal protein L31 [K02910]
- RPL32 (109311131): 60S ribosomal protein L32 [K02912]
- RPL34 (109309398): 60S ribosomal protein L34 [K02915]
- RPL35 (109314074): 60S ribosomal protein L35 [K02918]
- RPL35A (109308529): 60S ribosomal protein L35a [K02917]
- RPL36 (109320519): 60S ribosomal protein L36 [K02920]
- RPL37 (109307863): 60S ribosomal protein L37 [K02922]
- RPL37A (109323194): 60S ribosomal protein L37a [K02921]
- RPL38 (109314923): 60S ribosomal protein L38 isoform X1 [K02923]
- RPL39 (109312746): LOW QUALITY PROTEIN: 60S ribosomal protein L39 [K02924]
- UBA52 (109312352): ubiquitin-60S ribosomal protein L40 [K02927]
- 109310930: 60S ribosomal protein L36a [K02929]
- RPLP0 (109312884): 60S acidic ribosomal protein P0 [K02941]
- RPLP1 (109322247): 60S acidic ribosomal protein P1 [K02942]
- RPLP2 (109321167): 60S acidic ribosomal protein P2 [K02943]
- 109317525: 60S acidic ribosomal protein P2-like [K02943]
